# Vitamin B6 metabolism - Alcanivorax sp. ALC70
KEGG pathway alca00750
Organism: Alcanivorax sp. ALC70 (Prokaryotes > Bacteria > other Gammaproteobacteria > Alcanivorax)
Derived from the reference map by orthology, which does not show that the pathway is active here.
Class: Metabolism > Metabolism of cofactors and vitamins

## Pyridoxal phosphate biosynthesis, erythrose-4P => pyridoxal-P (module M00124, partly present)
(1) D-Erythrose 4-phosphate <=> 4-Phospho-D-erythronate. Reaction R01825. No gene is listed for this step.
(2) 4-Phospho-D-erythronate <=> 2-Oxo-3-hydroxy-4-phosphobutanoate. 4-Phospho-D-erythronate + NAD+ <=> 2-Oxo-3-hydroxy-4-phosphobutanoate + NADH + H+ (R04210, EC 1.1.1.290). Catalysed by erythronate-4-phosphate dehydrogenase: pdxB (ASALC70_00463).
(3) 2-Oxo-3-hydroxy-4-phosphobutanoate <=> O-Phospho-4-hydroxy-L-threonine. O-Phospho-4-hydroxy-L-threonine + 2-Oxoglutarate <=> 2-Oxo-3-hydroxy-4-phosphobutanoate + L-Glutamate (R05085, EC 2.6.1.52). Catalysed by phosphoserine aminotransferase: serC (ASALC70_04150).
(4) O-Phospho-4-hydroxy-L-threonine => 2-Amino-3-oxo-4-phosphonooxybutyrate. O-Phospho-4-hydroxy-L-threonine + NAD+ <=> 2-Amino-3-oxo-4-phosphonooxybutyrate + NADH + H+ (R05681, EC 1.1.1.262). Catalysed by 4-hydroxythreonine-4-phosphate dehydrogenase: pdxA1 (ASALC70_03232).
(5) 2-Amino-3-oxo-4-phosphonooxybutyrate => 3-Amino-2-oxopropyl phosphate. 2-Amino-3-oxo-4-phosphonooxybutyrate <=> 3-Amino-2-oxopropyl phosphate + CO2 (R07406, EC 1.1.1.262). Catalysed by 4-hydroxythreonine-4-phosphate dehydrogenase: pdxA1.
(6) 3-Amino-2-oxopropyl phosphate => Pyridoxine phosphate. 3-Amino-2-oxopropyl phosphate + 1-Deoxy-D-xylulose 5-phosphate <=> Pyridoxine phosphate + Orthophosphate + 2 H2O (R05838, EC 2.6.99.2). Catalysed by pyridoxine 5-phosphate synthase: pdxJ (ASALC70_03825).
(7) Pyridoxine phosphate => Pyridoxal phosphate. Pyridoxine phosphate + Oxygen <=> Hydrogen peroxide + Pyridoxal phosphate (R00278, EC 1.4.3.5). Catalysed by pyridoxamine 5'-phosphate oxidase: pdxH (ASALC70_01857), ASALC70_03256.

## Further reactions
Pyridoxine <=> Pyridoxal. Pyridoxine + Oxygen <=> Pyridoxal + Hydrogen peroxide (R01711, EC 1.4.3.5). Catalysed by pyridoxamine 5'-phosphate oxidase: pdxH, ASALC70_03256.
Pyridoxamine phosphate => Pyridoxal phosphate. Pyridoxamine phosphate + H2O + Oxygen <=> Pyridoxal phosphate + Ammonia + Hydrogen peroxide (R00277, EC 1.4.3.5). Catalysed by pyridoxamine 5'-phosphate oxidase: pdxH, ASALC70_03256.
Pyridoxamine <=> Pyridoxal. Pyridoxamine + H2O + Oxygen <=> Pyridoxal + Ammonia + Hydrogen peroxide (R01710, EC 1.4.3.5). Catalysed by pyridoxamine 5'-phosphate oxidase: pdxH, ASALC70_03256.

## Compounds on the reference map, across all species
Pyridoxal phosphate; L-Glutamine; D-Ribose 5-phosphate; D-Glyceraldehyde 3-phosphate; Succinate semialdehyde; Pyridoxal; Glycolaldehyde; D-Erythrose 4-phosphate; Pyridoxine; Pyridoxamine; Pyridoxine phosphate; Pyridoxamine phosphate; 4-Pyridoxate; 4-Pyridoxolactone; 2-(Acetamidomethylene)succinate; 3-Hydroxy-2-methylpyridine-5-carboxylate; 4-Phospho-D-erythronate; 2-(Hydroxymethyl)-4-oxobutanoate; 3-Hydroxy-2-methylpyridine-4,5-dicarboxylate; 2-(Hydroxymethyl)-3-(acetamidomethylene)succinate; 3-Hydroxy-4-hydroxymethyl-2-methylpyridine-5-carboxylate; 2-Methyl-3-hydroxy-5-formylpyridine-4-carboxylate; Isopyridoxal; 5-Pyridoxolactone; 2-Oxo-3-hydroxy-4-phosphobutanoate; O-Phospho-4-hydroxy-L-threonine; 4-Hydroxy-L-threonine; 2-Amino-3-oxo-4-phosphonooxybutyrate; 3-Amino-2-oxopropyl phosphate

## Related pathways
Glycolysis / Gluconeogenesis; Pentose phosphate pathway; Glyoxylate and dicarboxylate metabolism; Butanoate metabolism; Thiamine metabolism
